1870987.3 (emmamglass/ProbioticsAndWomensHealth), a genome-scale metabolic model of Collinsella vaginalis: subsystems with one or two reactions
The model file names no subsystems; reactions are grouped by the subsystem or pathway that their identifiers have in BiGG, VMH, KEGG or MetaCyc, so a group may be only a fragment of its pathway.
Identifiers like lli:uc509_1501 are KEGG genes, often of other species, which seem to stand in for this genome's matching genes.

- cis-3-Chloro-2-propene-1-ol + NAD <-> cis-3-Chloroallyl aldehyde + NADH + H+ in the cytosol. cis-3-Chloro-2-propene-1-ol:NAD+ oxidoreductase (EC 1.1.1.1), encoded by lli:uc509_1501 or sgp:SpiGrapes_1472 or caer:CSV91_03400.
- Ethyne + H2O + ATP + H+ + Reducedferredoxin <-> Ethylene + ADP + Phosphate + Oxidizedferredoxin in the cytosol. Reduced Ferredoxin:Acetylene Oxidoreductase (Atp-Hydrolysing) (EC 1.18.6.1), encoded by ehl:EHLA_0595 or mvn:Mevan_1152.
Subsystem: Chloroalkane and chloroalkene degradation

- (2-Naphthyl)methanol + NAD <-> 2-Naphthaldehyde + NADH + H+ in the cytosol. Alcohol:Nad+ Oxidoreductase (EC 1.1.1.1), encoded by lli:uc509_1501 or sgp:SpiGrapes_1472 or caer:CSV91_03400.
- 1-Naphthalenemethanol + NAD <-> 1-Naphthaldehyde + NADH + H+ in the cytosol. 1-Hydroxymethylnaphthalene:Nad+ Oxidoreductase (EC 1.1.1.1), encoded by lli:uc509_1501 or sgp:SpiGrapes_1472 or caer:CSV91_03400.
Subsystem: Naphthalene degradation

- 1-Alcohol + NAD <-> RCHO + NADH + H+ in the cytosol. primary_alcohol:NAD+ oxidoreductase (EC 1.1.1.1, 1.1.1.71), encoded by lli:uc509_1501 or sgp:SpiGrapes_1472 or caer:CSV91_03400.
- (S)-3-Hydroxybutyryl-CoA + NAD <-> Acetoacetyl-CoA + NADH + H+ in the cytosol. Long-Chain-3-Hydroxyacyl-Coa Dehydrogenase (EC 1.1.1.211, 1.1.1.35), encoded by metb:AW729_02425.
Subsystem: Fatty Acid Degradation

- Retinol + NAD <-> Retinal + NADH + H+ in the cytosol. Retinol Dehydrogenase (EC 1.1.1.1, 1.1.1.105), encoded by lli:uc509_1501.
Subsystem: Retinol metabolism

- (4S,7R)-4-Isopropenyl-7-methyl-2-oxo-oxepanone + H2O -> (3S)-6-Hydroxy-3-isopropenyl-heptanoate + H+ in the cytosol. 4-isopropenyl-7-methyloxepan-2-one lactonohydrolase (EC 3.1.1.83), encoded by lmoi:VV02_16325 or rbs:RHODOSMS8_02364 or lmoi:VV02_08280 or pset:THL1_2258.
Subsystem: Limonene and pinene degradation

- 2-Oxepanone + H2O -> 6-Hydroxyhexanoate + H+ in the cytosol. epsilon-Caprolactone lactonohydrolase (EC 3.1.1.-, 3.1.1.17), encoded by lmoi:VV02_16325 or rbs:RHODOSMS8_02364 or pstt:CH92_09490 or lmoi:VV02_08280 or pset:THL1_2258.
- N-Cyclohexylformamide + H+ <-> Cyclohexyl isocyanide + H2O in the cytosol. N-cyclohexylformamide hydro-lyase (EC 4.2.1.103), encoded by aua:M673_22285.
Subsystem: Caprolactam degradation

- 4-Carboxymuconolactone + H+ -> 3-oxoadipate-enol-lactone + CO2 in the cytosol. 4-Carboxymuconolactone carboxy-lyase (EC 4.1.1.44), encoded by amu:Amuc_1806 or llj:LG36_0836 or vbc:C5Q97_18630.
Subsystem: Benzoate degradation

- D-fructose-6-phosphate + Glyceraldehyde3-phosphate <-> D-Xylulose5-phosphate + D-Erythrose4-phosphate in the cytosol. Transketolase, Putative (EC 2.2.1.1), encoded by caer:CSV91_08195 or apv:Apar_0129 or cgo:Corgl_0642 or caer:CSV91_08190 or cgo:Corgl_0643.
- Glycerone-phosphate + D-Erythrose4-phosphate <-> Sedoheptulose 1,7-bisphosphate in the cytosol. Sedoheptulose 1,7-Bisphosphate D-Glyceraldehyde-3-Phosphate-Lyase (EC 4.1.2.-, 4.1.2.13), encoded by lacy:A4V08_13005 or caer:CSV91_00720 or pcat:Pcatena_02040.
Subsystem: Carbon fixation in photosynthetic organisms

- 3-Ketolactose + H2O <-> 3-Keto-beta-D-galactose + beta-D-Glucose in the cytosol. 3-Ketolactose Hydrolase (EC 3.2.1.23), encoded by lrs:PX52LOC_03356.
Subsystem: lactose degradation II

- LacCer + H2O <-> alpha-D-Galactose + Glucocerebroside in the cytosol. R06099 (EC 3.2.1.23), encoded by lrs:PX52LOC_03356.
- Sulfatide + H2O <-> Cerebroside + Sulfate + H+ in the cytosol. Sulfatide sulfohydrolase (EC 3.1.6.1, 3.1.6.8), encoded by vir:X953_15095.
Subsystem: Sphingolipid metabolism

- L-Ascorbate + Protein N-pros-phosphohistidine <-> L-Ascorbate 6-phosphate + Protein histidine in the cytosol. rxn07486 (EC 2.7.1.69), encoded by strr:EKD16_07085 or bcir:C2I06_15950 or pih:UB51_09680 or salc:C2138_02610 or fmo:C4N19_05780.
- L-Gulonolactone + H2O <-> Gulonate + H+ in the cytosol. L-Gulono-1,4-lactone lactonohydrolase (EC 3.1.1.17, 3.1.1.25), encoded by pstt:CH92_09490.
Subsystem: Ascorbate and aldarate metabolism

- GDP-mannose + Dolichyl phosphate + H+ <-> Dolichyl phosphate D-mannose + GDP in the cytosol. GDPmannose:dolichyl-phosphate O-beta-D-mannosyltransferase (EC 2.4.1.83), encoded by clz:BIU88_10815 or mag:amb1082 or hdn:Hden_2094 or mem:Memar_1468 or alq:C7Y71_004035 or mem:Memar_1870.
- UDP-glucose + H+ + Dolichyl phosphate <-> Dolichyl beta-D-glucosyl phosphate + UDP in the cytosol. Dolichyl-phosphate beta-glucosyltransferase (EC 2.4.1.117), encoded by bbgw:UT28_C0001G0359 or nmv:NITMOv2_3681.
Subsystem: N-Glycan biosynthesis

- Kanosamine 6-phosphate <-> Aminofructose 6-phosphate in the cytosol. rxn04442 (EC 5.3.1.-), encoded by srat:FY406_01160.
- ribose-5-phosphate + Aminofructose 6-phosphate <-> Iminoerythrose 4-phosphate + Sedoheptulose7-phosphate in the cytosol. 1-deoxy-1-imino-D-erythrose 4-phosphate synthase (EC 2.2.1.1), encoded by caer:CSV91_08195 or apv:Apar_0129 or cgo:Corgl_0642 or caer:CSV91_08190 or cgo:Corgl_0643.
Subsystem: Biosynthesis of ansamycins

- H2O + (R)-Prunasin <-> Mandelonitrile + ALPHA-D-GLUCOSE in the cytosol. (R)-Prunasin beta-D-glucohydrolase (EC 3.2.1.118), encoded by now:GBF35_11770 or noa:BKM31_32915.
- (R)-Prunasin + ALPHA-D-GLUCOSE <-> (R)-Amygdalin + H2O in the cytosol. amygdalin beta-glucosidase (EC 3.2.1.117), encoded by now:GBF35_11770 or noa:BKM31_32915.
Subsystem: Cyanoamino acid metabolism

- Acrylamide + H2O -> Acrylate + NH3 in the cytosol. Acrylamidase (EC 3.5.1.4), encoded by vei:Veis_0353 or lagg:B0E33_10030.
Subsystem: Styrene degradation

- Indole-3-acetamide + H2O -> Indoleacetate + NH3 in the cytosol. Indole Acetamide Hydrolase (EC 3.5.1.4), encoded by vei:Veis_0353 or lagg:B0E33_10030.
Subsystem: Tryptophan metabolism

- Glu-tRNA(Gln) + H2O + ATP + L-Glutamine <-> Gln-tRNA(Gln) + ADP + Phosphate + L-Glutamate + H+ in the cytosol. Glu-Trna(Gln):L-Glutamine Amido-Ligase(Adp-Forming) (EC 6.3.5.7), encoded by caer:CSV91_09565 or pcat:Pcatena_04980 or caer:CSV91_09555.
- Asn-tRNA(Asn) + ADP + Phosphate + L-Glutamate + 2 H+ <-> Asp-tRNA(Asn) + H2O + ATP + L-Glutamine in the cytosol. Asp-tRNA(Asn):L-glutamine amido-ligase (ADP-forming) (EC 6.3.5.6), encoded by caer:CSV91_09565 or pcat:Pcatena_04980 or caer:CSV91_09555.
Subsystem: Aminoacyl-tRNA biosynthesis

- Butanal + NAD + CoA <-> Butyryl-CoA + NADH + H+ in the cytosol. butanal dehydrogenase (EC 1.2.1.10, 1.2.1.57, 1.2.1.87), encoded by caer:CSV91_03400.
Subsystem: Butanoate metabolism

- KDO + CTP -> CMP-KDO + PPi + H+ in the cytosol. CTP:3-deoxy-D-manno-octulosonate cytidylyltransferase (EC 2.7.7.38), encoded by lyj:FKV23_08795.
- UDP-2,3-bis(3-hydroxytetradecanoyl)glucosamine + Lipid X <-> Lipid A disaccharide + UDP in the cytosol. Udp-2,3-Bis(3-Hydroxytetradecanoyl)Glucosamine:2,3-Bis-(3-Hydroxytetradecanoyl)-Alpha-D-Glucosaminyl-1-Phosphate 2,3-Bis(3-Hydroxytetradecanoyl)-Glucosaminyltransferase (EC 2.4.1.182), encoded by bacc:BRDCF_p905.
Subsystem: Lipopolysaccharide biosynthesis

- L-histidinol-phosphate + H2O -> L-Histidinol + Phosphate in the cytosol. HISTIDPHOS-RXN (EC 3.1.3.15), encoded by caer:CSV91_06610 or sulr:B649_10370.
- 5-Formiminotetrahydrofolate + L-Glutamate <-> N-Formimino-L-glutamate + Tetrahydrofolate in the cytosol. 5-Formiminotetrahydrofolate:L-glutamate N-formiminotransferase (EC 2.1.2.5), encoded by acf:AciM339_1462.
Subsystem: Histidine metabolism

- O-Acetyl-L-serine + Selenide <-> Acetate + Selenocysteine in the cytosol. O3-Acetyl-L-serine acetate-lyase (adding hydrogen sulfide) (EC 2.5.1.47), encoded by caer:CSV91_04475.
Subsystem: superpathway of seleno-compound metabolism

- Molybdopterin + ATP <-> 5'-O-{[({[(5aR,8R,9aR)-2-amino-4-oxo-6-sulfanyl-7-sulfido-3,5,5a,8,9a,10-hexahydro-4H-pyrano[3,2-g]pteridin-8-yl]methoxy}phosphinato)oxy]phosphinato}adenosine + PPi in the cytosol. ATP:molybdopterin adenylyltransferase (EC 2.7.7.75), encoded by ddf:DEFDS_0070 or ele:Elen_2791.
- Molybdate + H+ + 5'-O-{[({[(5aR,8R,9aR)-2-amino-4-oxo-6-sulfanyl-7-sulfido-3,5,5a,8,9a,10-hexahydro-4H-pyrano[3,2-g]pteridin-8-yl]methoxy}phosphinato)oxy]phosphinato}adenosine <-> Mo-molybdopterin + H2O + AMP in the cytosol. Adenylyl-Molybdopterin:Molybdate Molybdate Transferase (Amp-Forming) (EC 2.10.1.1), encoded by caer:CSV91_01775 or aai:AARI_04680 or iva:Isova_2221 or sbk:SHEWBE_0701 or lxl:KDY119_02433.
Subsystem: molybdenum cofactor biosynthesis

- Phosphate + Acetyl-CoA <-> CoA + Acetylphosphate in the cytosol. Acetyl-Coa:Phosphate Acetyltransferase (EC 2.3.1.8), encoded by caer:CSV91_01420.
- ATP + Acetate <-> ADP + Acetylphosphate in the cytosol. Acetate Kinase (Ec:2.7.2.1) (EC 2.7.2.15), encoded by caer:CSV91_01415 or caer:CSV91_01410.
Subsystem: Taurine and hypotaurine metabolism

- D-Ribulose5-phosphate <-> D-Arabinose5-phosphate in the cytosol. D-Arabinose-5-Phosphate Aldose-Ketose-Isomerase (EC 5.3.1.13), encoded by lcz:LCAZH_2709.
Subsystem: superpathway of (Kdo)2-lipid A biosynthesis

- 5-Methylthioadenosine + H2O + H+ <-> 5'-Deoxy-5'-methylthioinosine + NH3 in the cytosol. S-Methyl-5'-Thioadenosine Amidohydrolase (EC 3.5.4.31), encoded by hadh:FRZ61_46520 or salf:SMD44_01718 or sth:STH1703.
Subsystem: S-methyl-5'-thioadenosine degradation III

- Phosphoenolpyruvate + Glycerone -> Pyruvate + Glycerone-phosphate in the cytosol. Phosphoenolpyruvate:glycerone phosphotransferase (EC 2.7.1.121), encoded by mts:MTES_0397 or aey:CDG81_05300.
Subsystem: glycerol degradation V

- H2O + Trehalose 6-phosphate <-> beta-D-Glucose + beta-D-Glucose 6-phosphate in the cytosol. R06113 (EC 3.2.1.122, 3.2.1.93), encoded by cbei:LF65_05242 or carc:NY10_1168.
Subsystem: trehalose degradation I (low osmolarity)

- NAD + CoA + Pyruvate <-> NADH + CO2 + Acetyl-CoA in the cytosol. Pyruvate Dehydrogenase (EC 1.2.1.-, 1.2.1.M10, 1.2.4.1), encoded by afw:Anae109_1998 or pyr:P186_1854.
Subsystem: pyruvate fermentation to acetate and lactate I

- NAD + CoA + 2-Oxoglutarate <-> NADH + CO2 + Succinyl-CoA in the cytosol. 2-Oxoglutarate dehydrogenase complex (EC 1.2.1.M9, 1.2.4.2, 1.8.1.4), encoded by afw:Anae109_1998 or pyr:P186_1854.
Subsystem: superpathway of cytosolic glycolysis (plants), pyruvate dehydrogenase and TCA cycle

- Itaconate + ATP + CoA <-> Itaconyl-CoA + ADP + Phosphate in the cytosol. Itaconate--CoA ligase (ADP-forming) (EC 6.2.1.5), encoded by asc:ASAC_1072.
Subsystem: C5-Branched dibasic acid metabolism

- UDP-N-acetylglucosamine + Undecaprenylphosphate <-> Undecaprenyl diphospho N-acetyl-glucosamine + UMP in the cytosol. Udp-N-Acetyl-D-Glucosamine:Undecaprenyl-Phosphate N-Acetyl-D-Glucosamine Phosphotransferase (EC 2.7.8.33), encoded by cgo:Corgl_0663 or gur:Gura_3046.
Subsystem: enterobacterial common antigen biosynthesis

- FMNH2 + NAD <-> NADH + FMN + H+ in the cytosol. FMNH2:NAD+ oxidoreductase (EC 1.5.1.-, 1.5.1.29, 1.5.1.39), encoded by ebm:SG0102_24590.
- NADPH + FMN + H+ <-> NADP + FMNH2 in the cytosol. FMN reductase (EC 1.5.1.-, 1.5.1.29, 1.5.1.38), encoded by ebm:SG0102_24590.
Subsystem: Butirosin and neomycin biosynthesis

- 15(S)-HPETE + 2 GSH -> Oxidized glutathione + 15(S)-HETE + H2O in the cytosol. Glutathione: 15-HPETE oxidoreductase (EC 1.11.1.9), encoded by shi:Shel_20790 or olo:ADJ70_02075.
- 5(S)-HPETE + 2 GSH -> 5-HETE + H2O + Oxidized glutathione in the cytosol. Glutathione: 5-HPETE oxidoreductase (EC 1.11.1.9), encoded by shi:Shel_20790 or olo:ADJ70_02075.
Subsystem: Arachidonic acid metabolism

- ATP + D-Alanine + D-Lactate <-> (2R)-2-(D-Alanyloxy)propanoic acid + ADP + Phosphate in the cytosol. D-Alanine:(R)-Lactate Ligase (Adp-Forming) (EC 6.1.2.1), encoded by ols:Olsu_1201.
Subsystem: vancomycin resistance I

- 3-Hydroxy-5-methylhex-4-enoyl-CoA + NAD <-> 5-Methyl-3-oxo-4-hexenoyl-CoA + NADH + H+ in the cytosol. 3-hydroxy-5-methylhex-4-enoyl-CoA:NAD+ oxidoreductase (EC 1.1.1.35), encoded by metb:AW729_02425.
Subsystem: Geraniol degradation

- Estrone 3-sulfate + H2O -> Estrone + Sulfate + H+ in the cytosol. Estrone 3-sulfate sulfohydrolase (EC 3.1.6.1, 3.1.6.2), encoded by vir:X953_15095.
Subsystem: Steroid hormone biosynthesis

- ATP + Dephospho-CoA <-> 2'-(5''-triphosphoribosyl)-3'-dephospho-CoA + Adenine in the cytosol. Atp:3'-Dephospho-Coa 5-Triphosphoribosyltransferase (EC 2.4.2.52, 2.7.8.25), encoded by auh:AWM75_07060.
Subsystem: citrate lyase activation

- NADP + Propionyl-CoA <-> Acrylyl-CoA + NADPH + H+ in the cytosol. Propanoyl-Coa:Nadp+ 2-Oxidoreductase, Nucleus (EC 1.3.1.-, 1.3.1.84), encoded by psez:HME7025_02372.
Subsystem: Carbon fixation pathways in prokaryotes

- 5-Fluoromuconolactone + H2O <-> F- + 2 H+ + Maleylacetate in the cytosol. 5-fluoromuconolactone lactonohydrolase (EC 3.1.1.45), encoded by llu:AKJ09_01258.
- 4-Fluoromuconolactone + H2O <-> 2 H+ + F- + Maleylacetate in the cytosol. 4-fluoromuconolactone lactonohydrolase (EC 3.1.1.45), encoded by llu:AKJ09_01258.
Subsystem: Fluorobenzoate degradation

- 2-Chloro-5-methyl-cis-dienelactone + H2O <-> 2-Chloro-5-methylmaleylacetate + H+ in the cytosol. Dienelactone Hydrolase (EC 3.1.1.45), encoded by llu:AKJ09_01258.
- 3-Chloro-2-methylmaleylacetate + H+ -> 3-Chloro-2-methyldienelactone + H2O in the cytosol. Dienelactone Hydrolase (EC 3.1.1.45), encoded by llu:AKJ09_01258.
Subsystem: Toluene degradation

- Demethylphosphinothricin + Acetyl-CoA <-> N-Adpt + CoA + H+ in the cytosol. acetyl-CoA:demethylphosphinothricin N-acetyltransferase (EC 2.3.1.-, 2.3.1.183), encoded by sxi:SXIM_43020.
Subsystem: Phosphonate and phosphinate metabolism

- Palmitate + ATP + CoA -> Palmitoyl-CoA + PPi + AMP + H+ in the cytosol. Acyl-Coenzyme A Ligase (EC 6.2.1.3), encoded by cdy:F3K33_18190.
Subsystem: Fatty acid biosynthesis

- 2 Malonyl-acyl-carrierprotein- + 9 NADPH + 8 H+ + Isobutyryl-CoA <-> (E)-8-methyl-6-nonenoate + 5 H2O + 9 NADP + CoA + 2 ACP in the cytosol. rxn41088_c, no gene assigned.
- 3 H2O + H+ + Isobutyryl-CoA + 2 Malonyl-acyl-carrierprotein- <-> 4 O2 + CoA + 2 ACP + (E)-8-methyl-6-nonenoate in the cytosol. RXN-8926, no gene assigned.
Subsystem: capsaicin biosynthesis

- Pyruvate + L-Aspartate4-semialdehyde -> Dihydrodipicolinate + 2 H2O + H+ in the cytosol. L-Aspartate-4-Semialdehyde Hydro-Lyase (Adding Pyruvate And Cyclizing) (EC 4.2.1.52), no gene assigned.
Subsystem: L-lysine biosynthesis I

- 4-Hydroxyphenylacetate + H2O <-> Acetate + Quinol in the cytosol. aryl-ester hydrolase (EC 3.1.1.-, 3.1.1.2), no gene assigned.
Subsystem: Bisphenol degradation

- p-Aminophenol + H2O + H+ <-> NH3 + Quinol in the cytosol. benzene-1,4-diol synthase (EC 3.5.4.-), no gene assigned.
Subsystem: 4-aminophenol degradation

- 2 Fe2+ [extracellular] <-> 2 Fe2+ [cytosol]. RXN-9458.ce, no gene assigned.
Subsystem: iron reduction and absorption

- Allysine + H2O + NAD(P)+ <-> 2 H+ + L-2-Aminoadipate + NADH-P-OR-NOP in the cytosol. L-Alpha-Aminoadipate Delta-Semialdehyde:Nad+ Oxidoreductase (EC 1.2.1.31), no gene assigned.
Subsystem: L-lysine degradation XI (mammalian)

- H2O + NAD + L-Lysine <-> Allysine + NADH + NH3 + H+ in the cytosol. L-Lysine:NAD+ 6-oxidoreductase (deaminating) (EC 1.4.1.18), no gene assigned.
Subsystem: Tropane, piperidine and pyridine alkaloid biosynthesis

- H2O + Geranyldiphosphate <-> Fenchyl alcohol + PPi + H+ in the cytosol. Geranyl-Diphosphate Diphosphate-Lyase [Cyclizing, (-)-Endo-Fenchol-Forming] (EC 4.2.3.10), no gene assigned.
Subsystem: Monoterpenoid biosynthesis

- Isopentenyldiphosphate + Farnesyldiphosphate -> trans,trans,cis-Geranylgeranyl diphosphate + PPi + H+ in the cytosol. Farnesyl Diphosphate:Isopentenyl Diphosphate Farnesyl Cistransferase (EC 2.5.1.-), no gene assigned.
Subsystem: rubber biosynthesis

- H2O + ATP + 7 H+ + N2 + 6 Reduced-flavodoxins <-> ADP + Phosphate + 2 NH3 + 6 Oxidized-flavodoxins in the cytosol. Reduced Flavodoxin:Dinitrogen Oxidoreductase (Atp-Hydrolysing) (EC 1.19.6.1), no gene assigned.
Subsystem: nitrogen fixation II (flavodoxin)

- Nitrite [extracellular] + Nitrate [extracellular] <-> Nitrite [cytosol] + Nitrate [cytosol]. Trans-Rxn0-239.Cp, no gene assigned.
Subsystem: nitrate reduction I (denitrification)

- 2,3-Dihydroxy-3-methylvalerate + NAD(P)+ <-> 2-Aceto-2-hydroxybutanoate + H+ + NADH-P-OR-NOP in the cytosol. rxn43048_c (EC 1.1.1.383), no gene assigned.
Subsystem: L-isoleucine biosynthesis II

- 2 NO <-> O2 + N2 in the cytosol. R09996, no gene assigned.
Subsystem: nitrite-dependent anaerobic methane oxidation

- Undecaprenyl diphospho N-acetyl-glucosamine + UDP-N-acetyl-D-mannosamine <-> N-Acetyl-beta-D-mannosaminyl-1,4-N-acetyl-D- glucosaminyldiphosphoundecaprenol + UDP in the cytosol. Udp-N-Acetyl-D-Mannosamine:N-Acetyl-Beta-D-Glucosaminyldiphosphoundecaprenol Beta-1,4-N-Acetylmannosaminyltransferase (EC 2.4.1.187), no gene assigned.
Subsystem: poly(ribitol phosphate) wall teichoic acid biosynthesis I (B. subtilis)

- 3 H+ + H2S + L-Aspartate4-semialdehyde + 2 Reduced-ferredoxins <-> H2O + Homocysteine + 2 Oxidized-ferredoxins in the cytosol. rxn41427_c (EC 2.8.1.m), no gene assigned.
Subsystem: L-methionine biosynthesis IV (archaea)

- 4 H+ + Nitrite + 3 NADH-P-OR-NOP <-> 2 H2O + NH3 + 3 NAD(P)+ in the cytosol. Nitrite reductase (NAD(P)H) (EC 1.7.1.4), no gene assigned.
Subsystem: nitrate reduction V (assimilatory)